A KEGG organism pathway
Organism: Paenibacillus spongiae (Prokaryotes > Bacteria > Bacilli > Paenibacillus)
The steps and any description are KEGG's general ones. This genome's genes are matched to them by orthology.

Reaction sequence 1
Step 1: L-Arginine => Agmatine. L-Arginine <=> Agmatine + CO2 (R00566, EC 4.1.1.19). Catalysed by arginine decarboxylase: L1F29_10685, L1F29_15370.
Step 2: Agmatine => Putrescine. Agmatine + H2O <=> Putrescine + Urea (R01157, EC 3.5.3.11). Catalysed by agmatinase: speB (L1F29_01215).
Step 3: New starting compound: S-Adenosyl-L-methionine => S-Adenosylmethioninamine. S-Adenosyl-L-methionine + H+ <=> S-Adenosylmethioninamine + CO2 (R00178, EC 4.1.1.50). Catalysed by S-adenosylmethionine decarboxylase: speD (L1F29_04155), speD (L1F29_22115), L1F29_24785.
Step 4: S-Adenosylmethioninamine + Putrescine => Spermidine. S-Adenosylmethioninamine + Putrescine <=> 5'-Methylthioadenosine + Spermidine (R01920, EC 2.5.1.16). Catalysed by spermidine synthase: speE (L1F29_01210).

Reaction sequence 2
Step 1: L-Ornithine <=> L-Glutamate 5-semialdehyde. L-Ornithine + 2-Oxoglutarate <=> L-Glutamate 5-semialdehyde + L-Glutamate (R00667, EC 2.6.1.13). Catalysed by ornithine--oxo-acid transaminase: L1F29_27680.
Step 2: L-Glutamate 5-semialdehyde <=> (S)-1-Pyrroline-5-carboxylate. L-Glutamate 5-semialdehyde <=> (S)-1-Pyrroline-5-carboxylate + H2O (R03314). Non-enzymatic.
Step 3: (S)-1-Pyrroline-5-carboxylate <=> L-Proline. L-Proline + NAD+ <=> (S)-1-Pyrroline-5-carboxylate + NADH + H+ (R01248, EC 1.5.1.2). Catalysed by pyrroline-5-carboxylate reductase: proC (L1F29_20405). Alternatively: L-Proline + NADP+ <=> (S)-1-Pyrroline-5-carboxylate + NADPH + H+ (R01251, EC 1.5.1.2). Catalysed by pyrroline-5-carboxylate reductase: proC.
Step 4: L-Proline => (S)-1-Pyrroline-5-carboxylate. L-Proline + Quinone <=> (S)-1-Pyrroline-5-carboxylate + Hydroquinone (R01253, EC 1.5.5.2). Catalysed by proline dehydrogenase: L1F29_11785.

Reaction sequence 3
Step 1: L-Glutamate => L-Glutamyl 5-phosphate. ATP + L-Glutamate <=> ADP + L-Glutamyl 5-phosphate (R00239, EC 2.7.2.11). Catalysed by glutamate 5-kinase: proB (L1F29_20395).
Step 2: L-Glutamyl 5-phosphate => L-Glutamate 5-semialdehyde. L-Glutamate 5-semialdehyde + Orthophosphate + NADP+ <=> L-Glutamyl 5-phosphate + NADPH + H+ (R03313, EC 1.2.1.41). Catalysed by glutamate-5-semialdehyde dehydrogenase: L1F29_20400.
Step 3: L-Glutamate 5-semialdehyde <=> (S)-1-Pyrroline-5-carboxylate. L-Glutamate 5-semialdehyde <=> (S)-1-Pyrroline-5-carboxylate + H2O (R03314). Non-enzymatic.
Step 4: (S)-1-Pyrroline-5-carboxylate <=> L-Proline. Reaction R01251 (proC), as in step 3 of reaction sequence 2.

Further reactions
- N4-Acetylaminobutanal => 4-Acetamidobutanoate. N4-Acetylaminobutanal + NAD+ + H2O <=> 4-Acetamidobutanoate + NADH + H+ (R05050, EC 1.2.1.3). Catalysed by aldehyde dehydrogenase (NAD+): L1F29_19315.
- L-Glutamate 5-semialdehyde => L-Glutamate. L-Glutamate 5-semialdehyde + NADP+ + H2O <=> L-Glutamate + NADPH + H+ (R13148, EC 1.2.1.88). Catalysed by 1-pyrroline-5-carboxylate dehydrogenase: pruA (L1F29_07105).
- L-Arginine => L-Ornithine. L-Arginine + H2O <=> L-Ornithine + Urea (R00551, EC 3.5.3.1). Catalysed by arginase: rocF (L1F29_27675).
- N(omega)-Hydroxyarginine => Nitric oxide. 2 N(omega)-Hydroxyarginine + Reduced flavodoxin + 2 Oxygen <=> 2 L-Citrulline + 2 Nitric oxide + Oxidized flavodoxin + 2 H2O (R11713, EC 1.14.14.47). Catalysed by nitric-oxide synthase, bacterial: L1F29_32570.
- 4-Guanidinobutanamide => 4-Guanidinobutanoate. 4-Guanidinobutanamide + H2O <=> 4-Guanidinobutanoate + Ammonia (R03180, EC 3.5.1.4). Catalysed by amidase: L1F29_28420, L1F29_30365.
- L-Arginine => N(omega)-Hydroxyarginine. 2 L-Arginine + 2 Reduced flavodoxin + 2 Oxygen <=> 2 N(omega)-Hydroxyarginine + 2 Oxidized flavodoxin + 2 H2O (R11712, EC 1.14.14.47). Catalysed by nitric-oxide synthase, bacterial: L1F29_32570.
- Agmatine => N-Carbamoylputrescine. Agmatine + H2O <=> N-Carbamoylputrescine + Ammonia (R01416, EC 3.5.3.12). Catalysed by agmatine deiminase: L1F29_33730.
- 4-Aminobutyraldehyde => 4-Aminobutanoate. 4-Aminobutyraldehyde + NADP+ + H2O <=> 4-Aminobutanoate + NADPH + H+ (R01986, EC 1.2.1.3). Catalysed by aldehyde dehydrogenase (NAD+): L1F29_19315.
- 4-Aminobutyraldehyde => 4-Aminobutanoate. 4-Aminobutyraldehyde + NAD+ + H2O <=> 4-Aminobutanoate + NADH + H+ (R02549, EC 1.2.1.3). Catalysed by aldehyde dehydrogenase (NAD+): L1F29_19315.
- Putrescine => N-Acetylputrescine. Acetyl-CoA + Putrescine <=> CoA + N-Acetylputrescine (R01154, EC 2.3.1.57). Catalysed by diamine N-acetyltransferase: L1F29_30370, L1F29_30615.
- Creatinine <=> Creatine. Creatinine + H2O <=> Creatine (R01884, EC 3.5.2.10). Catalysed by creatinine amidohydrolase: L1F29_09475, L1F29_16435, L1F29_17575, L1F29_28460, L1F29_29900, L1F29_30250.
- Creatinine => N-Methylhydantoin. Creatinine + H2O <=> N-Methylhydantoin + Ammonia (R02922, EC 3.5.4.21). Catalysed by cytosine/creatinine deaminase: L1F29_28450.
- L-Glutamate 5-semialdehyde => L-Glutamate. L-Glutamate 5-semialdehyde + NAD+ + H2O <=> L-Glutamate + NADH + H+ (R00245, EC 1.2.1.88). Catalysed by 1-pyrroline-5-carboxylate dehydrogenase: pruA.
- (S)-1-Pyrroline-5-carboxylate => L-Glutamate. (S)-1-Pyrroline-5-carboxylate + NAD+ + 2 H2O <=> L-Glutamate + NADH + H+ (R00707, EC 1.2.1.88). Catalysed by 1-pyrroline-5-carboxylate dehydrogenase: pruA.
- L-Proline => Hydroxyproline. L-Proline + 2-Oxoglutarate + Oxygen <=> Hydroxyproline + Succinate + CO2 (R01252, EC 1.14.11.2). Catalysed by prolyl 4-hydroxylase: L1F29_01635.
- L-1-Pyrroline-3-hydroxy-5-carboxylate => Hydroxyproline. Hydroxyproline + NAD+ <=> L-1-Pyrroline-3-hydroxy-5-carboxylate + NADH + H+ (R03291, EC 1.5.1.2). Catalysed by pyrroline-5-carboxylate reductase: proC.
- L-1-Pyrroline-3-hydroxy-5-carboxylate => Hydroxyproline. Hydroxyproline + NADP+ <=> L-1-Pyrroline-3-hydroxy-5-carboxylate + NADPH + H+ (R03293, EC 1.5.1.2). Catalysed by pyrroline-5-carboxylate reductase: proC.
- L-4-Hydroxyglutamate semialdehyde => L-erythro-4-Hydroxyglutamate. L-erythro-4-Hydroxyglutamate + NADH + H+ <=> L-4-Hydroxyglutamate semialdehyde + NAD+ + H2O (R05051, EC 1.2.1.88). Catalysed by 1-pyrroline-5-carboxylate dehydrogenase: pruA.
- L-erythro-4-Hydroxyglutamate => (4R)-4-Hydroxy-2-oxoglutarate. D-Aspartate + (4R)-4-Hydroxy-2-oxoglutarate <=> Oxaloacetate + L-erythro-4-Hydroxyglutamate (R05053, EC 2.6.1.21). Catalysed by D-alanine transaminase: dat (L1F29_15550).
- L-1-Pyrroline-3-hydroxy-5-carboxylate => L-erythro-4-Hydroxyglutamate. L-1-Pyrroline-3-hydroxy-5-carboxylate + NAD+ + 2 H2O <=> L-erythro-4-Hydroxyglutamate + NADH + H+ (R04444, EC 1.2.1.88). Catalysed by 1-pyrroline-5-carboxylate dehydrogenase: pruA.
- L-1-Pyrroline-3-hydroxy-5-carboxylate => L-erythro-4-Hydroxyglutamate. L-1-Pyrroline-3-hydroxy-5-carboxylate + NADP+ + 2 H2O <=> L-erythro-4-Hydroxyglutamate + NADPH + H+ (R04445, EC 1.2.1.88). Catalysed by 1-pyrroline-5-carboxylate dehydrogenase: pruA.

Name of this pathway: Arginine and proline metabolism - Paenibacillus spongiae
KEGG pathway pspn00330
Class: Metabolism > Amino acid metabolism

Modules complete in this genome
- Polyamine biosynthesis, arginine => agmatine => putrescine => spermidine (M00133)
- Proline biosynthesis, glutamate => proline (M00015)
- Proline degradation, proline => glutamate (M00970)
- Proline metabolism (M00972)
